Organism: Liquorilactobacillus uvarum DSM 19971. Proteins placed by automatic annotation (unreviewed entries).

Sub-pathway: 2-hydroxy-3-oxobutyl phosphate from D-ribulose 5-phosphate
Step 1 of 1: 3,4-dihydroxy-2-butanone-4-phosphate synthase (EC 4.1.99.12); GTP cyclohydrolase II (EC 3.5.4.25). Genes: ribA (FD20_GL002095, A0A0R1Q7G2)
  D-ribulose 5-phosphate = (2S)-2-hydroxy-3-oxobutyl phosphate + formate + H(+) [RHEA:18457]
  GTP + 4 H2O = 2,5-diamino-6-hydroxy-4-(5-phosphoribosylamino)-pyrimidine + formate + 2 phosphate + 3 H(+) [RHEA:23704]

Sub-pathway: 5-amino-6-(D-ribitylamino)uracil from GTP
Step 2 of 4: diaminohydroxyphosphoribosylaminopyrimidine deaminase (EC 3.5.4.26); 5-amino-6-(5-phosphoribosylamino)uracil reductase (EC 1.1.1.193). Genes: FD20_GL002093 (A0A0R1Q092)
  2,5-diamino-6-hydroxy-4-(5-phosphoribosylamino)-pyrimidine + H2O + H(+) = 5-amino-6-(5-phospho-D-ribosylamino)uracil + NH4(+) [RHEA:21868]
  5-amino-6-(5-phospho-D-ribitylamino)uracil + NADP(+) = 5-amino-6-(5-phospho-D-ribosylamino)uracil + NADPH + H(+) [RHEA:17845]

Sub-pathway: riboflavin from 2-hydroxy-3-oxobutyl phosphate and 5-amino-6-(D-ribitylamino)uracil
Step 1 of 2: 6,7-dimethyl-8-ribityllumazine synthase (EC 2.5.1.78). Genes: ribH (FD20_GL002096, A0A0R1Q9U2)
  (2S)-2-hydroxy-3-oxobutyl phosphate + 5-amino-6-(D-ribitylamino)uracil = 6,7-dimethyl-8-(1-D-ribityl)lumazine + phosphate + 2 H2O + H(+) [RHEA:26152]

Pathway: riboflavin biosynthesis (cofactor biosynthesis) in Liquorilactobacillus uvarum DSM 19971.
